Organism: Bos taurus

Receptors in cell-cell communication lists:
IFNAR1 (Interferon alpha/beta receptor 1): listed by ConnectomeDB2025; inferred from the human pair; PMID 17174979, 1834641, 23872679
IFNAR2 (Interferon alpha/beta receptor 2): listed by ConnectomeDB2025; inferred from the human pair; PMID 10395669, 17174979, 23872679, 30733680

Ligand: LOC517016